A KEGG organism pathway
Organism: Brachyspira intermedia (Prokaryotes > Bacteria > Spirochaetota > Brachyspira)
Derived from the reference map by orthology, which does not show that the pathway is active here.

Reaction sequence 1
(1) alpha-D-Glucose => alpha-D-Glucose 6-phosphate. ATP + alpha-D-Glucose <=> ADP + alpha-D-Glucose 6-phosphate (R01786, EC 2.7.1.2). Catalysed by glucokinase: Bint_1393.
(2) alpha-D-Glucose 6-phosphate <=> D-Fructose 6-phosphate (R13199, EC 5.3.1.9). Catalysed by glucose-6-phosphate isomerase: pgi (Bint_2162).
(3) D-Fructose 6-phosphate => D-Fructose 1,6-bisphosphate. ATP + D-Fructose 6-phosphate <=> ADP + D-Fructose 1,6-bisphosphate (R00756, EC 2.7.1.11). Catalysed by 6-phosphofructokinase 1: pfkA (Bint_0684).
(4) D-Fructose 1,6-bisphosphate <=> Glycerone phosphate + D-Glyceraldehyde 3-phosphate (R01068, EC 4.1.2.13). Catalysed by fructose-bisphosphate aldolase, class II: Bint_1785.
(5) Glycerone phosphate <=> D-Glyceraldehyde 3-phosphate. D-Glyceraldehyde 3-phosphate <=> Glycerone phosphate (R01015, EC 5.3.1.1). Catalysed by triosephosphate isomerase (TIM): tpiA (Bint_0610).
(6) D-Glyceraldehyde 3-phosphate <=> 3-Phospho-D-glyceroyl phosphate. D-Glyceraldehyde 3-phosphate + Orthophosphate + NAD+ <=> 3-Phospho-D-glyceroyl phosphate + NADH + H+ (R01061, EC 1.2.1.12). Catalysed by glyceraldehyde 3-phosphate dehydrogenase (phosphorylating): Bint_2868.
(7) 3-Phospho-D-glyceroyl phosphate <=> 3-Phospho-D-glycerate. ATP + 3-Phospho-D-glycerate <=> ADP + 3-Phospho-D-glyceroyl phosphate (R01512, EC 2.7.2.3). Catalysed by phosphoglycerate kinase: pgk (Bint_2869).
(8) 3-Phospho-D-glycerate <=> 2-Phospho-D-glycerate. 2-Phospho-D-glycerate <=> 3-Phospho-D-glycerate (R01518, EC 5.4.2.11). Catalysed by 2,3-bisphosphoglycerate-dependent phosphoglycerate mutase: Bint_2822.
(9) 2-Phospho-D-glycerate <=> Phosphoenolpyruvate. 2-Phospho-D-glycerate <=> Phosphoenolpyruvate + H2O (R00658, EC 4.2.1.11). Catalysed by enolase 1/2/3: eno (Bint_2816).
(10) Phosphoenolpyruvate => Pyruvate. ATP + Pyruvate <=> ADP + Phosphoenolpyruvate (R00200, EC 2.7.1.40). Catalysed by pyruvate kinase: pyk (Bint_0901).

Reaction sequence 2
(1) Oxaloacetate => Phosphoenolpyruvate. GTP + Oxaloacetate <=> GDP + Phosphoenolpyruvate + CO2 (R00431, EC 4.1.1.32). Catalysed by phosphoenolpyruvate carboxykinase (GTP): Bint_2124. Alternatively: ITP + Oxaloacetate <=> IDP + Phosphoenolpyruvate + CO2 (R00726, EC 4.1.1.32). Catalysed by phosphoenolpyruvate carboxykinase (GTP): Bint_2124.
(2) Phosphoenolpyruvate <=> 2-Phospho-D-glycerate. Reaction R00658 (eno), as in step 9 of reaction sequence 1.
(3) 2-Phospho-D-glycerate <=> 3-Phospho-D-glycerate. Reaction R01518 (Bint_2822), as in step 8 of reaction sequence 1.
(4) 3-Phospho-D-glycerate <=> 3-Phospho-D-glyceroyl phosphate. Reaction R01512 (pgk), as in step 7 of reaction sequence 1.
(5) 3-Phospho-D-glyceroyl phosphate <=> D-Glyceraldehyde 3-phosphate. Reaction R01061 (Bint_2868), as in step 6 of reaction sequence 1.
(6) D-Glyceraldehyde 3-phosphate <=> Glycerone phosphate. Reaction R01015 (tpiA), as in step 5 of reaction sequence 1.
(7) Glycerone phosphate + D-Glyceraldehyde 3-phosphate <=> D-Fructose 1,6-bisphosphate. Reaction R01068 (Bint_1785), as in step 4 of reaction sequence 1.
(8) D-Fructose 1,6-bisphosphate => D-Fructose 6-phosphate. D-Fructose 1,6-bisphosphate + H2O <=> D-Fructose 6-phosphate + Orthophosphate (R00762, EC 3.1.3.11). Catalysed by fructose-1,6-bisphosphatase III: Bint_2853.

Further reactions
- Pyruvate <=> Acetyl-CoA. 2 Reduced ferredoxin + Acetyl-CoA + CO2 + 2 H+ <=> 2 Oxidized ferredoxin + Pyruvate + CoA (R01196, EC 1.2.7.1, 1.2.7.11). Catalysed by pyruvate ferredoxin oxidoreductase alpha subunit: porA (Bint_2763); pyruvate ferredoxin oxidoreductase gamma subunit: porG (Bint_2764); 2-oxoglutarate/2-oxoacid ferredoxin oxidoreductase subunit alpha: porA6 (Bint_2758); 2-oxoglutarate/2-oxoacid ferredoxin oxidoreductase subunit beta: Bint_2757.
- alpha-D-Glucose <=> beta-D-Glucose (R01602, EC 5.1.3.3). Catalysed by aldose 1-epimerase: galM (Bint_2428), Bint_1643.
- beta-D-Glucose => beta-D-Glucose 6-phosphate. ATP + beta-D-Glucose <=> ADP + beta-D-Glucose 6-phosphate (R01600, EC 2.7.1.2). Catalysed by glucokinase: Bint_1393.
- alpha-D-Glucose 6-phosphate <=> beta-D-Glucose 6-phosphate (R02739, EC 5.3.1.9). Catalysed by glucose-6-phosphate isomerase: pgi.
- alpha-D-Glucose 6-phosphate <=> beta-D-Fructose 6-phosphate (R02740, EC 5.3.1.9). Catalysed by glucose-6-phosphate isomerase: pgi.
- Pyruvate <=> Phosphoenolpyruvate. ATP + Pyruvate + Orthophosphate <=> AMP + Phosphoenolpyruvate + Diphosphate (R00206, EC 2.7.9.1). Catalysed by pyruvate, orthophosphate dikinase: ppsA2 (Bint_0666).
- Acetaldehyde <=> Acetate. Acetaldehyde + NAD+ + H2O <=> Acetate + NADH + H+ (R00710, EC 1.2.1.3). Catalysed by aldehyde dehydrogenase (NAD+): ywdH (Bint_1246).
- (S)-Lactate <=> Pyruvate. (S)-Lactate + NAD+ <=> Pyruvate + NADH + H+ (R00703, EC 1.1.1.27). Catalysed by L-lactate dehydrogenase: Bint_0034.
- Ethanol <=> Acetaldehyde. Ethanol + NADP+ <=> Acetaldehyde + NADPH + H+ (R00746, EC 1.1.1.2). Catalysed by alcohol dehydrogenase (NADP+): cad (Bint_2425), adh (Bint_0225).
- Ethanol <=> Acetaldehyde. Ethanol + NAD+ <=> Acetaldehyde + NADH + H+ (R00754, EC 1.1.1.1). Catalysed by alcohol dehydrogenase: Bint_0115.
- D-Glucose 1-phosphate <=> alpha-D-Glucose 6-phosphate (R00959, EC 5.4.2.2). Catalysed by phosphoglucomutase: manB (Bint_2389).
- D-Glucose => alpha-D-Glucose 6-phosphate. Protein N(pi)-phospho-L-histidine + D-Glucose <=> Protein histidine + alpha-D-Glucose 6-phosphate (R02738, EC 2.7.1.199). Catalysed by sugar PTS system EIIA component: Bint_1636; glucose PTS system EIICBA or EIICB component: ptsG (Bint_2475).
- Salicin => Salicin 6-phosphate. Protein N(pi)-phospho-L-histidine + Salicin <=> Protein histidine + Salicin 6-phosphate (R04394, EC 2.7.1.-). Catalysed by sugar PTS system EIIA component: Bint_1636.
- Salicin 6-phosphate => beta-D-Glucose 6-phosphate. Salicin 6-phosphate + H2O <=> Salicyl alcohol + beta-D-Glucose 6-phosphate (R05134, EC 3.2.1.86). Catalysed by 6-phospho-beta-glucosidase: Bint_2825.
- Arbutin => Arbutin 6-phosphate. Protein N(pi)-phospho-L-histidine + Arbutin <=> Protein histidine + Arbutin 6-phosphate (R05132, EC 2.7.1.-). Catalysed by sugar PTS system EIIA component: Bint_1636.
- Arbutin 6-phosphate => beta-D-Glucose 6-phosphate. Arbutin 6-phosphate + H2O <=> Hydroquinone + beta-D-Glucose 6-phosphate (R05133, EC 3.2.1.86). Catalysed by 6-phospho-beta-glucosidase: Bint_2825.

Name of this pathway: Glycolysis / Gluconeogenesis - Brachyspira intermedia
KEGG pathway bip00010
Class: Metabolism > Carbohydrate metabolism

Modules complete in this genome
- Glycolysis, core module involving three-carbon compounds (M00002)
- Gluconeogenesis, oxaloacetate => fructose-6P (M00003)
- Glycolysis (Embden-Meyerhof pathway), glucose => pyruvate (M00001)
